Organism: Alkalicoccus saliphilus. Proteins placed by automatic annotation (unreviewed entries).

Sub-pathway: D-glyceraldehyde 3-phosphate and glycerone phosphate from D-glucose
Step 2 of 4: glucose-6-phosphate isomerase (EC 5.3.1.9). Genes: pgi (C6Y45_14980, A0A2T4U2V3)
  alpha-D-glucose 6-phosphate = beta-D-fructose 6-phosphate [RHEA:11816]
Step 3 of 4: 6-phosphofructokinase (EC 2.7.1.11). Genes: pfkA (C6Y45_04220, A0A2T4U901), pfkA (C6Y45_02705, A0A2T4UA94)
  beta-D-fructose 6-phosphate + ATP = beta-D-fructose 1,6-bisphosphate + ADP + H(+) [RHEA:16109]

Sub-pathway: D-glyceraldehyde 3-phosphate from glycerone phosphate
Step 1 of 1: triose-phosphate isomerase (EC 5.3.1.1). Genes: tpiA (C6Y45_08770, A0A2T4U681)
  D-glyceraldehyde 3-phosphate = dihydroxyacetone phosphate [RHEA:18585]

Sub-pathway: pyruvate from D-glyceraldehyde 3-phosphate
Step 2 of 5: phosphoglycerate kinase (EC 2.7.2.3). Genes: pgk (C6Y45_08765, A0A2T4U659)
  (2R)-3-phosphoglycerate + ATP = (2R)-3-phospho-glyceroyl phosphate + ADP [RHEA:14801]
Step 3 of 5: phosphoglycerate mutase (2,3-diphosphoglycerate-dependent) (EC 5.4.2.11); phosphoglycerate mutase (2,3-diphosphoglycerate-independent) (EC 5.4.2.12). Genes: gpmI (C6Y45_08775, A0A2T4U646)
  (2R)-2-phosphoglycerate = (2R)-3-phosphoglycerate [RHEA:15901]
Step 4 of 5: phosphopyruvate hydratase (EC 4.2.1.11). Genes: eno (C6Y45_08780, A0A2T4U647)
  (2R)-2-phosphoglycerate = phosphoenolpyruvate + H2O [RHEA:10164]
Step 5 of 5: pyruvate kinase (EC 2.7.1.40). Genes: pyk (C6Y45_04225, A0A2T4U8X5)
  pyruvate + ATP = phosphoenolpyruvate + ADP + H(+) [RHEA:18157]

Not placed at a step:
Other members. Genes: C6Y45_09410 (A0A2T4U636)

Pathway: glycolysis (carbohydrate degradation) in Alkalicoccus saliphilus.
